3-deoxy-D-manno-octulosonate biosynthesis in Sphingobium indicum UT26S

Class: Carbohydrate biosynthesis. Proteins placed by automatic annotation (unreviewed entries).

Sub-pathway: 3-deoxy-D-manno-octulosonate from D-ribulose 5-phosphate
Step 2 of 3: 3-deoxy-8-phosphooctulonate synthase (EC 2.5.1.55). Genes: kdsA (SJA_C1-33820, D4Z6I4)
  D-arabinose 5-phosphate + phosphoenolpyruvate + H2O = 3-deoxy-alpha-D-manno-2-octulosonate-8-phosphate + phosphate [RHEA:14053]
